Toluene degradation - Candidatus Pelagibacter sp. IMCC9063
KEGG pathway pel00623
Organism: Candidatus Pelagibacter sp. IMCC9063 (Prokaryotes > Bacteria > Alphaproteobacteria > Pelagibacter)
The steps and any description are KEGG's general ones. This genome's genes are matched to them by orthology.
Class: Metabolism > Xenobiotics biodegradation and metabolism

## Reactions
3-Chloro-2-methyldienelactone => 3-Chloro-2-methylmaleylacetate. 3-Chloro-2-methyldienelactone + H2O <=> 3-Chloro-2-methylmaleylacetate (R09220, EC 3.1.1.45). Catalysed by carboxymethylenebutenolidase: SAR11G3_01282.
2-Chloro-5-methyl-cis-dienelactone => 2-Chloro-5-methylmaleylacetate. 2-Chloro-5-methyl-cis-dienelactone + H2O <=> 2-Chloro-5-methylmaleylacetate (R09222, EC 3.1.1.45). Catalysed by carboxymethylenebutenolidase: SAR11G3_01282.
